# RNA processing > organelle machinery > RNA modification > tRNA modification > MnmA pathway > tRNA thiouridylase

Organism: Trochodendron aralioides
Source: MapMan bin assignment (PLAZA 5.0)

Genes assigned to this bin (1):
- TAR369G0718

Identifier: 16.11.3.1.1.1
Parent bin: RNA processing > organelle machinery > RNA modification > tRNA modification > MnmA pathway
